Organism: Oryza brachyantha
Source: PlantRegMap
Method: promoter motif matches that lie in conserved elements or pass the FunTFBS conservation filter

Targets with a functional binding site (FunTFBS) (24):
OB06G23280, OB06G17690, OB11G17700, OB09G20000, OB03G45980, OB05G30430, OB02G41160, OB11G23800, OB04G10840, OB11G22960, OB05G10090, OB04G22200, OB02G33780, OB07G27230, OB02G30520, OB04G21930, OB06G19520, OB03G22160, OB08G23120, OB01G53230, OB08G28380, OB03G25960, OB08G28690, OB07G27590

Targets with a motif in a conserved element (110):
OB01G14480, OB03G47140, OB01G45010, OB05G34200, OB01G38500, OB05G14100, OB09G15550, OB04G36670, OB02G18030, OB11G13220, OB05G12680, OB04G27140, OB02G18870, OB01G37500, OB10G22930, OB02G44730, OB04G18110, OB02G44240, OB03G36610, OB04G27870, OB02G20900, OB04G28540, OB01G41720, OB01G37930, OB09G26160,
OB05G26700, OB09G17420, OB08G19420, OB08G22970, OB02G17660, OB01G47060, OB02G42840, OB08G11720, OB09G13120, OB10G17830, OB07G31470, OB04G36230, OB05G29980, OB04G24570, OB01G27220, OB05G30310, OB04G32780, OB01G37490, OB07G31460, OB04G26660, OB05G25400, OB01G48540, OB08G26720, OB06G17050, OB02G18860,
OB01G52220, OB06G35290, OB03G12790, OB07G32390, OB07G29850, OB09G17610, OB12G20290, EPlOBRG00000000707, EPlOBRG00000002115, OB01G47700, EPlOBRG00000002123, OB0054G10030, OB02G34470, OB12G13160, OB05G26390, OB11G15260, OB10G19830, OB06G33840, OB05G12540, OB01G22940, OB04G24990, OB01G34700, OB01G10590, EPlOBRG00000001590, OB10G19820,
OB01G14500, OB06G23300, OB10G13160, OB01G22370, OB06G35560, OB03G32900, OB03G19990, OB08G12290, OB01G47230, OB02G25820, OB10G17730, OB04G37510, OB02G29590, OB03G25020, OB05G27730, OB10G12340, OB03G21480, OB02G18830, EPlOBRG00000001727, OB03G35920, OB04G35510, OB01G51050, OB05G23520, OB04G18590, OB02G33110,
OB01G29110, OB0040G10020, OB02G24710, OB01G10670, OB09G25240, OB01G39800, OB03G21780, OB07G26100, OB01G55140, OB08G28700

Regulon: OB05G34480 targets
